Clusters of the STRING functional association network
Organism: Photobacterium phosphoreum
Each line gives the genes, then the name.

OBU47476.1, nadE, AYY26_00245, mgsA, OBU43272.1, OBU43428.1, ald, OBU42385.1, OBU42406.1, ribE, ribB, OBU42418.1, OBU42419.1, nrdR, pncB, ribA, OBU41316.1, OBU40062.1, OBU40175.1, cobB, folE, folP, nadK, ribA-2, ribH, ribB-2, OBU47434.1, pcnB, folK, panB, panC, OBU47339.1, OBU47004.1, folB, folK-2, cca, OBU46788.1, OBU45958.1, OBU45999.1, OBU44588.1, OBU44610.1, alr, nadA, birA, coaX -> Mixed, incl. Riboflavin metabolic process, and Pyridine nucleotide biosynthetic process
mgsA, OBU43272.1, OBU42406.1, ribE, ribB, OBU42418.1, OBU42419.1, nrdR, ribA, folE, folP, ribA-2, ribH, ribB-2, OBU47434.1, pcnB, folK, panB, panC, OBU47004.1, folB, folK-2, cca, OBU45958.1, birA, coaX -> Riboflavin metabolic process, and Cellular modified amino acid biosynthetic process
OBU42406.1, folE, folP, folK, panB, panC, folB, folK-2, birA, coaX -> Cellular modified amino acid biosynthetic process
folE, folP, folK, folB, folK-2 -> Folic acid biosynthetic process
OBU42406.1, panB, panC, birA, coaX -> Pantothenate biosynthesis, and HTH domain
OBU43272.1, ribE, ribB, OBU42418.1, OBU42419.1, ribA, ribA-2, ribH, ribB-2, OBU47004.1 -> Riboflavin metabolic process
ribB, OBU42418.1, OBU42419.1, ribA, ribH -> Riboflavin biosynthesis
OBU43272.1, ribE, ribA-2, ribB-2, OBU47004.1 -> Riboflavin metabolic process
OBU47476.1, nadE, AYY26_00245, OBU43428.1, ald, pncB, OBU41316.1, OBU40175.1, cobB, nadK, OBU47339.1, OBU46788.1, OBU44588.1, OBU44610.1, alr, nadA -> Pyridine nucleotide biosynthetic process, and Alanine dehydrogenase/PNT, C-terminal domain
OBU47476.1, nadE, AYY26_00245, ald, nadK, alr -> Alanine dehydrogenase/PNT, C-terminal domain, and Nicotinamide nucleotide biosynthetic process
pncB, OBU40175.1, OBU47339.1, OBU44610.1, nadA -> NAD biosynthetic process
OBU47569.1, AYY26_00805, asd, OBU45333.1, asd-2, OBU43221.1, pabB, aroA, OBU43441.1, OBU43442.1, trpD, trpF, trpB, trpA, hisG, hisD, hisC, hisB, hisH, hisA, hisF, hisI, OBU36194.1, thrB, OBU36196.1, dapB, OBU47332.1, OBU47048.1, aroB, aroK, metL, leuD, leuC, leuA, OBU46774.1, OBU46775.1, lysA, dapF, aroC, aroE, OBU44989.1, OBU44990.1, ilvE, ilvD, ilvA, aroQ, OBU44584.1, dapA, OBU43159.1, OBU43107.1, budA, OBU42465.1, tyrA, pheA -> Amino-acid biosynthesis, and Acetolactate synthase activity
OBU47569.1, AYY26_00805, OBU43221.1, pabB, aroA, OBU43441.1, OBU43442.1, trpD, trpF, trpB, trpA, hisG, hisD, hisC, hisB, hisH, hisA, hisF, hisI, OBU47048.1, aroB, aroK, aroC, aroE, aroQ, OBU43159.1, OBU42465.1, tyrA, pheA -> Aromatic amino acid family metabolic process, and Histidine biosynthesis
pabB, aroA, OBU43441.1, OBU43442.1, trpD, trpF, trpB, trpA, OBU47048.1, aroB, aroK, aroC, aroE, aroQ, tyrA, pheA -> Aromatic amino acid family metabolic process
OBU43441.1, OBU43442.1, trpD, trpF, trpB, trpA -> Tryptophan metabolic process
aroA, aroB, aroK, aroC, aroE, aroQ, tyrA, pheA -> Chorismate metabolic process
hisG, hisD, hisB, hisH, hisA, hisF, hisI -> Histidine biosynthesis
asd, OBU45333.1, asd-2, OBU36194.1, thrB, OBU36196.1, dapB, OBU47332.1, metL, leuD, leuC, leuA, OBU46774.1, OBU46775.1, lysA, dapF, OBU44989.1, OBU44990.1, ilvE, ilvD, ilvA, OBU44584.1, dapA, OBU43107.1, budA -> Branched-chain amino acid biosynthetic process, and Lysine biosynthetic process
asd, OBU45333.1, asd-2, OBU36194.1, thrB, OBU36196.1, dapB, OBU47332.1, metL, lysA, dapF, OBU44584.1, dapA -> Lysine biosynthetic process, and Serine/threonine dehydratase, pyridoxal-phosphate-binding site
OBU45333.1, asd-2, dapB, lysA, dapF, OBU44584.1, dapA -> Lysine biosynthesis, and Aminotransferase, class I/classII
asd, OBU36194.1, thrB, OBU36196.1, OBU47332.1, metL -> Threonine biosynthetic process
leuD, leuC, leuA, OBU46774.1, OBU46775.1, OBU44989.1, OBU44990.1, ilvE, ilvD, ilvA -> Branched-chain amino acid biosynthesis
OBU44989.1, OBU44990.1, ilvE, ilvD, ilvA -> Isoleucine metabolic process
leuD, leuC, leuA, OBU46774.1, OBU46775.1 -> Leucine biosynthesis, and Acetolactate synthase activity
OBU41229.1, argD, argH, argG, argB, argC, argR, argR-2, OBU46806.1, arcC, arcA, argA, OBU42132.1, OBU42133.1 -> Arginine biosynthetic process, and Arginine metabolism
argD, argH, argG, argB, argC, argA -> Arginine biosynthesis
OBU47530.1, AYY26_00645, OBU47555.1, cysS, OBU42309.1, cysK, OBU40182.1, OBU37226.1, mtnN, metK, OBU47213.1, OBU47333.1, metAS, metB, OBU47180.1, srkA, metE, OBU44719.1, OBU43646.1, OBU43647.1, metN, OBU42839.1, metQ, OBU42496.1, OBU42497.1, luxS -> Mixed, incl. Sulfur amino acid biosynthetic process, and Methionine transport
OBU47530.1, AYY26_00645, OBU47555.1, cysS, OBU42309.1, cysK, OBU40182.1, OBU37226.1, mtnN, metK, OBU47213.1, OBU47333.1, metAS, metB, OBU47180.1, metE, metN, OBU42839.1, metQ, luxS -> Sulfur amino acid biosynthetic process, and Methionine transport
OBU47530.1, AYY26_00645, cysS, OBU42309.1, cysK, OBU37226.1, metK, OBU47333.1, metAS, metB, OBU47180.1, metE, metN, OBU42839.1, metQ -> Sulfur amino acid biosynthetic process, and Methionine transport
OBU47530.1, metK, OBU47333.1, metAS, metB, metE -> Methionine biosynthesis, and One-carbon metabolic process
cysS, OBU42309.1, cysK, OBU37226.1, OBU47180.1 -> Cysteine biosynthetic process from serine, and Cysteine synthase activity
OBU47555.1, OBU40182.1, mtnN, OBU47213.1, luxS -> Amino acid salvage, and Quorum sensing
OBU45334.1, OBU45335.1, xseB, OBU42412.1, dxs, ispH, OBU46750.1, idi, xseA, ispG, ispE, OBU44631.1, pcm, surE, ispF, ispD, dxr -> Isoprenoid metabolic process, and Exodeoxyribonuclease VII complex
OBU42412.1, dxs, ispH, OBU46750.1, idi, ispG, ispE, ispF, ispD, dxr -> Isoprene biosynthesis
ispH, ispG, ispE, ispF, ispD -> Isopentenyl diphosphate metabolic process
OBU45334.1, OBU45335.1, OBU44631.1, pcm, surE -> Mixed, incl. dGTP catabolic process, and XMP 5-nucleosidase activity
OBU47489.1, thiD, OBU47611.1, thiM, thiE, truA, OBU43331.1, OBU43332.1, OBU43368.1, OBU43378.1, thiI, thiL, OBU41258.1, OBU41259.1, OBU41260.1, OBU41261.1, OBU41262.1, OBU41263.1, OBU41333.1, moeB, OBU38978.1, OBU37238.1, OBU37267.1, OBU47089.1, glpE, OBU46742.1, ppa, thiC, OBU45936.1, OBU46010.1, thiS, thiG, thiH, ybeY, gloB, OBU42151.1, OBU42152.1 -> Mixed, incl. Thiamine metabolic process, and Ketone catabolic process
OBU47489.1, thiD, OBU47611.1, thiM, thiE, truA, OBU43331.1, OBU43332.1, OBU43368.1, OBU43378.1, thiI, thiL, OBU41333.1, moeB, OBU38978.1, OBU37238.1, OBU37267.1, OBU47089.1, glpE, OBU46742.1, ppa, thiC, OBU45936.1, OBU46010.1, thiS, thiG, thiH, ybeY, gloB, OBU42151.1, OBU42152.1 -> Mixed, incl. Thiamine metabolic process, and Ketone catabolic process
thiD, OBU47611.1, thiM, thiE, OBU43368.1, thiL, moeB, OBU38978.1, thiC, OBU45936.1, OBU46010.1, thiS, thiG, thiH, OBU42151.1, OBU42152.1 -> Thiamine metabolic process, and ThiF family
thiD, OBU47611.1, thiM, thiE, thiC, OBU45936.1, OBU46010.1, thiS, thiG, thiH -> Thiamine metabolic process
